Phospholipid metabolism in Myxococcus llanfairpwllgwyngyllgogerychwyrndrobwllllantysiliogogogochensis

Class: Lipid metabolism. Proteins placed by automatic annotation (unreviewed entries).

Member: acyl phosphate:glycerol-3-phosphate acyltransferase (EC 2.3.1.275). Genes: plsY (FJV41_32670, A0A540WTH8)
  an acyl phosphate + sn-glycerol 3-phosphate = a 1-acyl-sn-glycero-3-phosphate + phosphate [RHEA:34075]
Member: phosphate acyltransferase (EC 2.3.1.274). Genes: plsX (FJV41_23995, A0A540WWQ8), plsX (FJV41_21325, A0A540WY58)
  a fatty acyl-[ACP] + phosphate = an acyl phosphate + holo-[ACP] [RHEA:42292]
